Butanoate metabolism in uncultured Ruminococcus sp ERR1022403
Subsystem of AGORA2 uncultured Ruminococcus sp ERR1022403, a genome-scale metabolic model of uncultured Ruminococcus sp ERR1022403, version 2.01. It holds 7 reactions and 11 genes.

reaction | equation | compartment | EC | gene rule | PMID
3BTCOAI: Vinylacetyl-CoA delta3-delta2-isomerase | 3-Butenoyl-CoA ⇌ crotonoyl-CoA(4-) | cytosol | 5.3.3.3 | uncultured_Ruminococcus_sp_ERR1022403.RAST.CDS.5076 | -
ACOAD1f: acyl-CoA dehydrogenase (butanoyl-CoA) | Butanoyl-CoA + FAD ⇌ crotonoyl-CoA(4-) + FADH2 | cytosol | 1.3.3.6, 1.3.8.1, 1.3.8.7 | (uncultured_Ruminococcus_sp_ERR1022403.RAST.CDS.4558 or uncultured_Ruminococcus_sp_ERR1022403.RAST.CDS.4521 or uncultured_Ruminococcus_sp_ERR1022403.RAST.CDS.3666 or uncultured_Ruminococcus_sp_ERR1022403.RAST.CDS.910) or (uncultured_Ruminococcus_sp_ERR1022403.RAST.CDS.4974 or uncultured_Ruminococcus_sp_ERR1022403.RAST.CDS.1066) | -
BUTCTr: Acetyl-CoA:butyrate-CoA transferase, reversible | Acetate + Butanoyl-CoA ⇌ Acetyl-CoA + Butyrate | cytosol | 2.8.3.8 | uncultured_Ruminococcus_sp_ERR1022403.RAST.CDS.3357 or uncultured_Ruminococcus_sp_ERR1022403.RAST.CDS.3358 | -
ACACCTr: Acetyl-CoA:acetoacetyl-CoA transferase, reversible | Acetoacetyl-CoA + Acetate ⇌ Acetoacetate + Acetyl-CoA | cytosol | 2.8.3.8 | uncultured_Ruminococcus_sp_ERR1022403.RAST.CDS.3357 or uncultured_Ruminococcus_sp_ERR1022403.RAST.CDS.3358 | -
BCOAACT: butyrate---acetoacetate CoA-transferase | Acetoacetate + Butanoyl-CoA ⇌ Acetoacetyl-CoA + Butyrate | cytosol | 2.8.3.9 | uncultured_Ruminococcus_sp_ERR1022403.RAST.CDS.3358 or uncultured_Ruminococcus_sp_ERR1022403.RAST.CDS.3357 | -
PHPB2i: acetoacetyl-CoA reductase reversible | Acetoacetyl-CoA + H+ + NADPH → (S)-3-hydroxybutanoyl-CoA(4-) + NADP+ | cytosol | - | uncultured_Ruminococcus_sp_ERR1022403.RAST.CDS.5349 or uncultured_Ruminococcus_sp_ERR1022403.RAST.CDS.1374 | -
GLUTCOADH2: glutaryl-CoA dehydrogenase | FAD + glutaryl-CoA(5-) + H+ → crotonoyl-CoA(4-) + CO2 + FADH2 | cytosol | 1.3.8.6 | uncultured_Ruminococcus_sp_ERR1022403.RAST.CDS.4974 or uncultured_Ruminococcus_sp_ERR1022403.RAST.CDS.1066 | -